Phosphatidylethanolamine biosynthesis in Algoriphagus zhangzhouensis

Class: Phospholipid metabolism. Proteins placed by automatic annotation (unreviewed entries).

Sub-pathway: phosphatidylethanolamine from CDP-diacylglycerol
Step 2 of 2: phosphatidylserine decarboxylase (EC 4.1.1.65). Genes: psd (SAMN04488108_1347, A0A1M7Z9U3)
  a 1,2-diacyl-sn-glycero-3-phospho-L-serine + H(+) = a 1,2-diacyl-sn-glycero-3-phosphoethanolamine + CO2 [RHEA:20828]
